Fatty acid beta-oxidation in Caballeronia concitans

Class: Lipid metabolism. Proteins placed by automatic annotation (unreviewed entries).

Member: 3-hydroxyacyl-CoA dehydrogenase (EC 1.1.1.35). Genes: AWB72_00550 (A0A658QRJ3), AWB72_03005 (A0A658QYB5)
  a (3S)-3-hydroxyacyl-CoA + NAD(+) = a 3-oxoacyl-CoA + NADH + H(+) [RHEA:22432]
